AGORA2 Burkholderia cenocepacia MC0 3: Transport, periplasmatic (part 1 of 2)
Organism: Burkholderia cenocepacia MC0 3
371 reactions.

reaction | equation | compartment | EC | gene rule | PMID
(S)-propane-1,2-diol diffusion extracellular to periplasm | (S)-propane-1,2-diol [extracellular space] <-> (S)-propane-1,2-diol [periplasm] | several | - | - | -
S-Propane-1,2-diol facilitated transport, periplasmatic | (S)-propane-1,2-diol [periplasm] <-> (S)-propane-1,2-diol [cytosol] | several | - | - | -
1,5-Diaminopentane diffusion extracellular to periplasm | 1,5-Diaminopentane [extracellular space] <-> 1,5-Diaminopentane [periplasm] | several | - | - | -
1,5-Diaminopentane (cadaverine) export, periplasmatic | 1,5-Diaminopentane [cytosol] -> 1,5-Diaminopentane [periplasm] | several | - | - | -
2-Dehydro-3-deoxy-D-gluconate diffusion extracellular to periplasm | 2-Dehydro-3-deoxy-D-gluconate [extracellular space] <-> 2-Dehydro-3-deoxy-D-gluconate [periplasm] | several | - | - | -
2-dehydro-3-deoxy-D-gluconate transport via proton symport, reversible, periplasmatic | 2-Dehydro-3-deoxy-D-gluconate [periplasm] + H+ [periplasm] <-> 2-Dehydro-3-deoxy-D-gluconate [cytosol] + H+ [cytosol] | several | - | - | -
2-Hydroxyphenylacetate diffusion extracellular to periplasm | 2-Hydroxyphenylacetate [extracellular space] <-> 2-Hydroxyphenylacetate [periplasm] | several | - | - | -
2-Hydroxyphenylacetate transport in via proton symport reversible, periplasmatic | 2-Hydroxyphenylacetate [periplasm] + H+ [periplasm] <-> 2-Hydroxyphenylacetate [cytosol] + H+ [cytosol] | several | - | - | -
(3,4-dihydroxyphenyl)acetate diffusion extracellular to periplasm | (3,4-dihydroxyphenyl)acetate [extracellular space] <-> (3,4-dihydroxyphenyl)acetate [periplasm] | several | - | - | -
(3,4-dihydroxyphenyl)acetate transport in via proton symport reversible, periplasmatic | (3,4-dihydroxyphenyl)acetate [periplasm] + H+ [periplasm] <-> (3,4-dihydroxyphenyl)acetate [cytosol] + H+ [cytosol] | several | - | - | -
3-Hydroxyphenylacetate diffusion extracellular to periplasm | 3-Hydroxyphenylacetate [extracellular space] <-> 3-Hydroxyphenylacetate [periplasm] | several | - | - | -
3-Hydroxyphenylacetate transport in via proton symport reversible, periplasmatic | 3-Hydroxyphenylacetate [periplasm] + H+ [periplasm] <-> 3-Hydroxyphenylacetate [cytosol] + H+ [cytosol] | several | - | - | -
4-Aminobutanoate diffusion extracellular to periplasm | 4-Aminobutanoate [extracellular space] <-> 4-Aminobutanoate [periplasm] | several | - | - | -
Transport of 4-Aminobutyrate  via Proton Symport, Reversible, periplasmatic | 4-Aminobutanoate [periplasm] + H+ [periplasm] <-> 4-Aminobutanoate [cytosol] + H+ [cytosol] | several | - | - | -
(4-hydroxyphenyl)acetaldehyde diffusion extracellular to periplasm | (4-hydroxyphenyl)acetaldehyde [extracellular space] <-> (4-hydroxyphenyl)acetaldehyde [periplasm] | several | - | - | -
(4-hydroxyphenyl)acetaldehyde transport in via proton symport reversible, periplasmatic | (4-hydroxyphenyl)acetaldehyde [periplasm] + H+ [periplasm] <-> (4-hydroxyphenyl)acetaldehyde [cytosol] + H+ [cytosol] | several | - | - | -
5-Fluorouracil diffusion extracellular to periplasm | 5-Fluorouracil [extracellular space] <-> 5-Fluorouracil [periplasm] | several | - | - | -
5-Fluorouracil transport via Faciliated Diffusion, periplasmatic | 5-Fluorouracil [periplasm] <-> 5-Fluorouracil [cytosol] | several | - | - | -
7-Aminoclonazepam diffusion extracellular to periplasm | 7-Aminoclonazepam [extracellular space] <-> 7-Aminoclonazepam [periplasm] | several | - | - | -
7-Aminoclonazepam transport, reversible, hypothetical reaction, periplasmatic | 7-Aminoclonazepam [periplasm] <-> 7-Aminoclonazepam [cytosol] | several | - | - | -
N-acetyl-D-glucosamine diffusion extracellular to periplasm | N-acetyl-D-glucosamine [extracellular space] <-> N-acetyl-D-glucosamine [periplasm] | several | - | - | -
N-acetylglucosamine transport via proton symport irreversible, periplasmatic | N-acetyl-D-glucosamine [periplasm] + H+ [periplasm] -> N-acetyl-D-glucosamine [cytosol] + H+ [cytosol] | several | - | - | -
N-Acetyl-D-glucosamine transport via PEP:Pyr PTS, periplasmatic | N-acetyl-D-glucosamine [periplasm] + Phosphoenolpyruvate [cytosol] -> N-acetyl-D-glucosamine 6-phosphate(2-) [cytosol] + Pyruvate [cytosol] | several | - | - | -
Transport of Pyruvate Reversible via Proton Symport, periplasmatic | H+ [periplasm] + Pyruvate [periplasm] <-> H+ [cytosol] + Pyruvate [cytosol] | several | - | - | -
cis-Aconitate diffusion extracellular to periplasm | cis-Aconitate [extracellular space] <-> cis-Aconitate [periplasm] | several | - | - | -
cis-Aconitate transport via proton symport irreversible, periplasmatic | cis-Aconitate [periplasm] + H+ [periplasm] -> cis-Aconitate [cytosol] + H+ [cytosol] | several | - | - | -
acetate diffusion extracellular to periplasm | Acetate [extracellular space] <-> Acetate [periplasm] | several | - | - | -
acetate transporter, periplasmatic | Acetate [periplasm] <-> Acetate [cytosol] | several | - | - | -
Adenosylcobalamin diffusion extracellular to periplasm | Adenosylcobalamin [extracellular space] <-> Adenosylcobalamin [periplasm] | several | - | - | -
Adenosylcobalamin transport via ABC system, periplasmatic | Adenosylcobalamin [periplasm] + ATP [cytosol] + H2O [cytosol] -> Adenosylcobalamin [cytosol] + ADP [cytosol] + H+ [cytosol] + phosphate [cytosol] | several | - | - | -
2-Oxoglutarate diffusion extracellular to periplasm | 2-Oxoglutarate [extracellular space] <-> 2-Oxoglutarate [periplasm] | several | - | - | -
2-oxoglutarate reversible transport via symport, periplasmatic | 2-Oxoglutarate [periplasm] + H+ [periplasm] <-> 2-Oxoglutarate [cytosol] + H+ [cytosol] | several | - | - | -
L-alanyl-L-aspartate diffusion extracellular to periplasm | L-alanyl-L-aspartate [extracellular space] <-> L-alanyl-L-aspartate [periplasm] | several | - | - | -
L-alanyl-L-aspartate transport via ABC system, periplasmatic | L-alanyl-L-aspartate [periplasm] + ATP [cytosol] + H2O [cytosol] -> ADP [cytosol] + L-alanyl-L-aspartate [cytosol] + H+ [cytosol] + phosphate [cytosol] | several | - | - | -
L-alanyl-L-glutamine diffusion extracellular to periplasm | L-alanyl-L-glutamine [extracellular space] <-> L-alanyl-L-glutamine [periplasm] | several | - | - | -
L-alanyl-L-glutamine transport via ABC system, periplasmatic | L-alanyl-L-glutamine [periplasm] + ATP [cytosol] + H2O [cytosol] -> ADP [cytosol] + L-alanyl-L-glutamine [cytosol] + H+ [cytosol] + phosphate [cytosol] | several | - | - | -
L-alanyl-L-glutamate diffusion extracellular to periplasm | L-alanyl-L-glutamate [extracellular space] <-> L-alanyl-L-glutamate [periplasm] | several | - | - | -
L-alanyl-L-glutamate transport via ABC system, periplasmatic | L-alanyl-L-glutamate [periplasm] + ATP [cytosol] + H2O [cytosol] -> ADP [cytosol] + L-alanyl-L-glutamate [cytosol] + H+ [cytosol] + phosphate [cytosol] | several | - | - | -
L-alanylglycine diffusion extracellular to periplasm | L-alanylglycine [extracellular space] <-> L-alanylglycine [periplasm] | several | - | - | -
L-alanylglycine transport via ABC system, periplasmatic | L-alanylglycine [periplasm] + ATP [cytosol] + H2O [cytosol] -> ADP [cytosol] + L-alanylglycine [cytosol] + H+ [cytosol] + phosphate [cytosol] | several | - | - | -
L-alanyl-L-histidine diffusion extracellular to periplasm | L-alanyl-L-histidine [extracellular space] <-> L-alanyl-L-histidine [periplasm] | several | - | - | -
L-alanyl-L-histidine transport via ABC system, periplasmatic | L-alanyl-L-histidine [periplasm] + ATP [cytosol] + H2O [cytosol] -> ADP [cytosol] + L-alanyl-L-histidine [cytosol] + H+ [cytosol] + phosphate [cytosol] | several | - | - | -
L-alanyl-L-leucine diffusion extracellular to periplasm | L-alanyl-L-leucine [extracellular space] <-> L-alanyl-L-leucine [periplasm] | several | - | - | -
L-alanyl-L-leucine transport via ABC system, periplasmatic | L-alanyl-L-leucine [periplasm] + ATP [cytosol] + H2O [cytosol] -> ADP [cytosol] + L-alanyl-L-leucine [cytosol] + H+ [cytosol] + phosphate [cytosol] | several | - | - | -
L-alanyl-L-threonine diffusion extracellular to periplasm | L-alanyl-L-threonine [extracellular space] <-> L-alanyl-L-threonine [periplasm] | several | - | - | -
L-alanyl-L-threonine transport via ABC system, periplasmatic | L-alanyl-L-threonine [periplasm] + ATP [cytosol] + H2O [cytosol] -> ADP [cytosol] + L-alanyl-L-threonine [cytosol] + H+ [cytosol] + phosphate [cytosol] | several | - | - | -
L-alanine diffusion extracellular to periplasm | L-alanine [extracellular space] <-> L-alanine [periplasm] | several | - | - | -
Transport of Alanine via Pat4, periplasmatic | L-alanine [periplasm] <-> L-alanine [cytosol] | several | - | - | -
L-alanine transport in via proton symport, periplasmatic | L-alanine [periplasm] + H+ [periplasm] -> L-alanine [cytosol] + H+ [cytosol] | several | - | - | -
Alanine-Sodium Symporter, periplasmatic | L-alanine [periplasm] + Sodium [periplasm] -> L-alanine [cytosol] + Sodium [cytosol] | several | - | - | -
Allantoin diffusion extracellular to periplasm | Allantoin [extracellular space] <-> Allantoin [periplasm] | several | - | - | -
Allatoin transport in via proton symport, periplasmatic | Allantoin [periplasm] + H+ [periplasm] <-> Allantoin [cytosol] + H+ [cytosol] | several | - | - | -
7-Amino Nitrozepam diffusion extracellular to periplasm | 7-Amino Nitrozepam [extracellular space] <-> 7-Amino Nitrozepam [periplasm] | several | - | - | -
7-Amino Nitrozepam transport, reversible, hypothetical reaction, periplasmatic | 7-Amino Nitrozepam [periplasm] <-> 7-Amino Nitrozepam [cytosol] | several | - | - | -
L-arabinose diffusion extracellular to periplasm | L-arabinose [extracellular space] <-> L-arabinose [periplasm] | several | - | - | -
L-arabinose transport via ABC system, periplasmatic | L-arabinose [periplasm] + ATP [cytosol] + H2O [cytosol] -> ADP [cytosol] + L-arabinose [cytosol] + H+ [cytosol] + phosphate [cytosol] | several | 3.6.3.17 | - | -
Arbutin diffusion extracellular to periplasm | Arbutin [extracellular space] <-> Arbutin [periplasm] | several | - | - | -
arbutin transport via PEP:Pyr PTS, periplasmatic | Arbutin [periplasm] + Phosphoenolpyruvate [cytosol] -> Arbutin 6-phosphate [cytosol] + Pyruvate [cytosol] | several | - | - | -
L-asparagine diffusion extracellular to periplasm | L-asparagine [extracellular space] <-> L-asparagine [periplasm] | several | - | - | -
L-asparagine reversible transport via proton symport, periplasmatic | L-asparagine [periplasm] + H+ [periplasm] <-> L-asparagine [cytosol] + H+ [cytosol] | several | - | - | -
arsenite diffusion extracellular to periplasm | arsenite [extracellular space] <-> arsenite [periplasm] | several | - | - | -
arsenite transport via diffusion, periplasmatic | arsenite [periplasm] <-> arsenite [cytosol] | several | - | - | -
arsenate diffusion extracellular to periplasm | arsenate [extracellular space] <-> arsenate [periplasm] | several | - | - | -
Arsenate transport via permease, periplasmatic | arsenate [periplasm] <-> arsenate [cytosol] | several | - | - | -
L-aspartate diffusion extracellular to periplasm | L-aspartate [extracellular space] <-> L-aspartate [periplasm] | several | - | - | -
L-aspartate transport via ABC system, periplasmatic | L-aspartate [periplasm] + ATP [cytosol] + H2O [cytosol] -> ADP [cytosol] + L-aspartate [cytosol] + H+ [cytosol] + phosphate [cytosol] | several | 3.6.3.21 | - | -
L-aspartate reversible transport via proton symport, periplasmatic | L-aspartate [periplasm] + H+ [periplasm] <-> L-aspartate [cytosol] + H+ [cytosol] | several | - | - | -
Aspartate transport via proton symport (2 H) irreversible, periplasmatic | L-aspartate [periplasm] + 2 H+ [periplasm] -> L-aspartate [cytosol] + 2 H+ [cytosol] | several | - | - | -
(R)-3-hydroxybutyrate diffusion extracellular to periplasm | (R)-3-hydroxybutyrate [extracellular space] <-> (R)-3-hydroxybutyrate [periplasm] | several | - | - | -
Transport of (R)-3-hydroxybutanoate [extraorganism-cytosol](passive), periplasmatic | (R)-3-hydroxybutyrate [periplasm] <-> (R)-3-hydroxybutyrate [cytosol] | several | - | - | -
N(alpha)-Benzyloxycarbonyl-L-leucine transport via proton symport, periplasmatic | N(alpha)-Benzyloxycarbonyl-L-leucine [periplasm] + H+ [periplasm] <-> N(alpha)-Benzyloxycarbonyl-L-leucine [cytosol] + H+ [cytosol] | several | - | - | -
butanesulfonate diffusion extracellular to periplasm | butanesulfonate [extracellular space] <-> butanesulfonate [periplasm] | several | - | - | -
butanesulfonate transport via ABC system, periplasmatic | ATP [cytosol] + butanesulfonate [periplasm] + H2O [cytosol] -> ADP [cytosol] + butanesulfonate [cytosol] + H+ [cytosol] + phosphate [cytosol] | several | - | - | -
Benzamide transport via proton symport, periplasm | Benzamide [periplasm] + H+ [periplasm] <-> Benzamide [cytosol] + H+ [cytosol] | several | - | - | -
beta-glucuronidase reaction product export Benzoate, periplasmatic | benzoate [cytosol] -> benzoate [periplasm] | several | - | - | -
benzoate diffusion extracellular to periplasm | benzoate [extracellular space] <-> benzoate [periplasm] | several | - | - | -
chenodeoxycholate diffusion extracellular to periplasm | chenodeoxycholate [extracellular space] <-> chenodeoxycholate [periplasm] | several | - | - | -
calcium(2+) diffusion extracellular to periplasm | calcium(2+) [extracellular space] <-> calcium(2+) [periplasm] | several | 3.6.3.8 | - | -
Calcium transport via proton antiport, irreversible, periplasmatic | calcium(2+) [periplasm] + H+ [cytosol] -> calcium(2+) [cytosol] + H+ [periplasm] | several | - | - | -
Cob(I)alamin diffusion extracellular to periplasm | Cob(I)alamin [extracellular space] <-> Cob(I)alamin [periplasm] | several | - | - | -
Cob(1)alamin transport via ABC system, periplasmatic | ATP [cytosol] + Cob(I)alamin [periplasm] + H2O [cytosol] -> ADP [cytosol] + Cob(I)alamin [cytosol] + H+ [cytosol] + phosphate [cytosol] | several | 3.6.3.33 | - | -
Cob(II)alamin diffusion extracellular to periplasm | Cob(II)alamin [extracellular space] <-> Cob(II)alamin [periplasm] | several | - | - | -
Cob(II)alamin transport via ABC system, periplasmatic | ATP [cytosol] + Cob(II)alamin [periplasm] + H2O [cytosol] -> ADP [cytosol] + Cob(II)alamin [cytosol] + H+ [cytosol] + phosphate [cytosol] | several | - | - | -
cadmium transport out via ABC system, periplasmatic | ATP [cytosol] + Cadmium [cytosol] + H2O [cytosol] -> ADP [cytosol] + Cadmium [periplasm] + H+ [cytosol] + phosphate [cytosol] | several | - | - | -
cadmium transport out via antiport, reversible, periplasmatic | Cadmium [cytosol] + H+ [periplasm] + potassium [periplasm] <-> Cadmium [periplasm] + H+ [cytosol] + potassium [cytosol] | several | - | - | -
Cadmium diffusion extracellular to periplasm | Cadmium [extracellular space] <-> Cadmium [periplasm] | several | - | - | -
potassium transport via uniport reversible (facilitated diffusion), periplasmatic | potassium [periplasm] <-> potassium [cytosol] | several | - | - | -
ZN2t4, periplasmatic | H+ [periplasm] + potassium [periplasm] + Zinc [cytosol] <-> H+ [cytosol] + potassium [cytosol] + Zinc [periplasm] | several | - | - | -
Zinc diffusion extracellular to periplasm | Zinc [extracellular space] <-> Zinc [periplasm] | several | - | - | -
zinc transport via ABC system, periplasmatic | ATP [cytosol] + H2O [cytosol] + Zinc [periplasm] -> ADP [cytosol] + H+ [cytosol] + phosphate [cytosol] + Zinc [cytosol] | several | 3.6.3.5 | - | -
L-cysteinylglycine diffusion extracellular to periplasm | L-cysteinylglycine [extracellular space] <-> L-cysteinylglycine [periplasm] | several | - | - | -
L-cysteinylglycine transport via ABC system, periplasmatic | ATP [cytosol] + L-cysteinylglycine [periplasm] + H2O [cytosol] -> ADP [cytosol] + L-cysteinylglycine [cytosol] + H+ [cytosol] + phosphate [cytosol] | several | - | - | -
Chloramphenicol diffusion extracellular to periplasm | Chloramphenicol [extracellular space] <-> Chloramphenicol [periplasm] | several | - | - | -
Chloramphenicol transport, reversible, hypothetical reaction, periplasmatic | Chloramphenicol [periplasm] <-> Chloramphenicol [cytosol] | several | - | - | -
Cholate diffusion extracellular to periplasm | Cholate [extracellular space] <-> Cholate [periplasm] | several | - | - | -
Choline diffusion extracellular to periplasm | Choline [extracellular space] <-> Choline [periplasm] | several | - | - | -
choline transport via proton symport, reversible, periplasmatic | Choline [periplasm] + H+ [periplasm] <-> Choline [cytosol] + H+ [cytosol] | several | - | - | -
Citrate diffusion extracellular to periplasm | Citrate [extracellular space] <-> Citrate [periplasm] | several | - | - | -
citrate transport in via proton symport, periplasmatic | Citrate [periplasm] + H+ [periplasm] -> Citrate [cytosol] + H+ [cytosol] | several | - | - | -
Chloride diffusion extracellular to periplasm | Chloride [extracellular space] <-> Chloride [periplasm] | several | - | - | -
Major Facilitator(MFS) TCDB:2.A.1.14.6, periplasmatic | Chloride [periplasm] <-> Chloride [cytosol] | several | - | - | -
carbon dioxide diffusion extracellular to periplasm | CO2 [extracellular space] <-> CO2 [periplasm] | several | - | - | -
CO2 Transporter via Diffusion, periplasmatic | CO2 [periplasm] <-> CO2 [cytosol] | several | - | - | -
Co2+ diffusion extracellular to periplasm | Co2+ [extracellular space] <-> Co2+ [periplasm] | several | - | - | -
cobalt transport in/out via permease (no H+), periplasmatic | Co2+ [cytosol] <-> Co2+ [periplasm] | several | - | - | -
cytosine diffusion extracellular to periplasm | cytosine [extracellular space] <-> cytosine [periplasm] | several | - | - | -
cytosine transport in via proton symport, periplasmatic | cytosine [periplasm] + H+ [periplasm] -> cytosine [cytosol] + H+ [cytosol] | several | - | - | -
Cu2+ diffusion extracellular to periplasm | Cu2+ [extracellular space] <-> Cu2+ [periplasm] | several | - | - | -
Copper transport via ABC system, periplasmatic | ATP [cytosol] + Cu2+ [periplasm] + H2O [cytosol] -> ADP [cytosol] + Cu2+ [cytosol] + H+ [cytosol] + phosphate [cytosol] | several | - | - | -
Copper export via ATPase, periplasmatic | ATP [cytosol] + Cu2+ [cytosol] + H2O [cytosol] -> ADP [cytosol] + Cu2+ [periplasm] + H+ [cytosol] + phosphate [cytosol] | several | - | - | -
Clonazepam diffusion extracellular to periplasm | Clonazepam [extracellular space] <-> Clonazepam [periplasm] | several | - | - | -
Clonazepam transport, reversible, hypothetical reaction, periplasmatic | Clonazepam [periplasm] <-> Clonazepam [cytosol] | several | - | - | -
deoxycholic acid diffusion extracellular to periplasm | deoxycholic acid [extracellular space] <-> deoxycholic acid [periplasm] | several | - | - | -
Gemcitabine diffusion extracellular to periplasm | Gemcitabine [extracellular space] <-> Gemcitabine [periplasm] | several | - | - | -
Gemcitabine (2,2-difluorodeoxycytidine) Purine nucleoside ABC transporter, periplasmatic | ATP [cytosol] + Gemcitabine [periplasm] + H2O [cytosol] -> ADP [cytosol] + Gemcitabine [cytosol] + H+ [cytosol] + phosphate [cytosol] | several | - | - | -
2,2-Difluorodeoxyuridine export, periplasmatic | 2,2-Difluorodeoxyuridine [cytosol] -> 2,2-Difluorodeoxyuridine [periplasm] | several | - | - | -
2,2-Difluorodeoxyuridine diffusion extracellular to periplasm | 2,2-Difluorodeoxyuridine [extracellular space] <-> 2,2-Difluorodeoxyuridine [periplasm] | several | - | - | -
glycochenodeoxycholate diffusion extracellular to periplasm | glycochenodeoxycholate [extracellular space] <-> glycochenodeoxycholate [periplasm] | several | - | - | -
5,6-Dihydro-5-fluorouracil diffusion extracellular to periplasm | 5,6-Dihydro-5-fluorouracil [extracellular space] <-> 5,6-Dihydro-5-fluorouracil [periplasm] | several | - | - | -
2-deoxy-D-ribose diffusion extracellular to periplasm | 2-deoxy-D-ribose [extracellular space] <-> 2-deoxy-D-ribose [periplasm] | several | - | - | -
Deoxyribose transport via ABC system, periplasmatic | ATP [cytosol] + 2-deoxy-D-ribose [periplasm] + H2O [cytosol] -> ADP [cytosol] + 2-deoxy-D-ribose [cytosol] + H+ [cytosol] + phosphate [cytosol] | several | - | - | -
etha[c] diffusion extracellular to periplasm | Ethanolamine [extracellular space] <-> Ethanolamine [periplasm] | several | - | - | -
Ethanolamine transport in via proton symport, periplasmatic | Ethanolamine [periplasm] + H+ [periplasm] -> Ethanolamine [cytosol] + H+ [cytosol] | several | - | - | -
ethanesulfonate diffusion extracellular to periplasm | ethanesulfonate [extracellular space] <-> ethanesulfonate [periplasm] | several | - | - | -
ethanesulfonate transport via ABC system, periplasmatic | ATP [cytosol] + ethanesulfonate [periplasm] + H2O [cytosol] -> ADP [cytosol] + ethanesulfonate [cytosol] + H+ [cytosol] + phosphate [cytosol] | several | - | - | -
5-Fluorocytosine diffusion extracellular to periplasm | 5-Fluorocytosine [extracellular space] <-> 5-Fluorocytosine [periplasm] | several | - | - | -
5-fluorocytosine transport via Faciliated Diffusion, periplasmatic | 5-Fluorocytosine [periplasm] <-> 5-Fluorocytosine [cytosol] | several | - | - | -
Fe3+ diffusion extracellular to periplasm | Fe3+ [extracellular space] <-> Fe3+ [periplasm] | several | - | - | -
iron (III) transport via ABC system, periplasmatic | ATP [cytosol] + Fe3+ [periplasm] + H2O [cytosol] -> ADP [cytosol] + Fe3+ [cytosol] + H+ [cytosol] + phosphate [cytosol] | several | 3.6.3.30 | - | -
Ferrichrome diffusion extracellular to periplasm | Ferrichrome [extracellular space] <-> Ferrichrome [periplasm] | several | - | - | -
Ferrichrome transport via ABC module, periplasmatic | ATP [cytosol] + Ferrichrome [periplasm] + H2O [cytosol] -> ADP [cytosol] + Ferrichrome [cytosol] + H+ [cytosol] + phosphate [cytosol] | several | 3.6.3.34 | - | -
D-Fructose diffusion extracellular to periplasm | D-Fructose [extracellular space] <-> D-Fructose [periplasm] | several | - | - | -
D-fructose transport via PEP:Pyr PTS, periplasmatic | D-Fructose [periplasm] + Phosphoenolpyruvate [cytosol] -> D-Fructose 1-phosphate [cytosol] + Pyruvate [cytosol] | several | - | - | -
L-fucose diffusion extracellular to periplasm | L-fucose [extracellular space] <-> L-fucose [periplasm] | several | - | - | -
L-fucose transport via proton symport (2 per proton), periplasmatic | 2 L-fucose [periplasm] + H+ [periplasm] <-> 2 L-fucose [cytosol] + H+ [cytosol] | several | - | - | -
Fumarate diffusion extracellular to periplasm | Fumarate [extracellular space] <-> Fumarate [periplasm] | several | - | - | -
Fumarate transport via proton symport (2 H), periplasmatic | Fumarate [periplasm] + 2 H+ [periplasm] -> Fumarate [cytosol] + 2 H+ [cytosol] | several | - | - | -
Fumarate transport via diffusion, periplasmatic | Fumarate [cytosol] <-> Fumarate [periplasm] | several | - | - | -
D-Galactonate diffusion extracellular to periplasm | D-Galactonate [extracellular space] <-> D-Galactonate [periplasm] | several | - | - | -
D-galactonate transport via proton symport, reversible, periplasmatic | D-Galactonate [periplasm] + H+ [periplasm] <-> D-Galactonate [cytosol] + H+ [cytosol] | several | - | - | -
D-Galactarate diffusion extracellular to periplasm | D-Galactarate [extracellular space] <-> D-Galactarate [periplasm] | several | - | - | -
galactarate transport in via proton symport, periplasmatic | D-Galactarate [periplasm] + H+ [periplasm] <-> D-Galactarate [cytosol] + H+ [cytosol] | several | - | - | -
galactitol diffusion extracellular to periplasm | galactitol [extracellular space] <-> galactitol [periplasm] | several | - | - | -
Galactitol transport via PEP:Pyr PTS, periplasmatic | galactitol [periplasm] + Phosphoenolpyruvate [cytosol] -> Galactitol 1-phosphate [cytosol] + Pyruvate [cytosol] | several | - | - | -
galacturonate transport in via proton symport, periplasmatic | D-Galacturonate [cytosol] + H+ [cytosol] <-> D-Galacturonate [periplasm] + H+ [periplasm] | several | - | - | -
D-Galacturonate diffusion extracellular to periplasm | D-Galacturonate [extracellular space] <-> D-Galacturonate [periplasm] | several | - | - | -
D-Galactose diffusion extracellular to periplasm | D-Galactose [extracellular space] <-> D-Galactose [periplasm] | several | - | - | -
D-galactose transport via ABC system, periplasmatic | ATP [cytosol] + D-Galactose [periplasm] + H2O [cytosol] -> ADP [cytosol] + D-Galactose [cytosol] + H+ [cytosol] + phosphate [cytosol] | several | 3.6.3.17 | - | -
Galactose Transport (Uniport), periplasmatic | D-Galactose [periplasm] <-> D-Galactose [cytosol] | several | - | - | -
D-Galactose Transport via Proton Symport, periplasmatic | D-Galactose [periplasm] + 2 H+ [periplasm] -> D-Galactose [cytosol] + 2 H+ [cytosol] | several | - | - | -
D-Glucosamine diffusion extracellular to periplasm | D-Glucosamine [extracellular space] <-> D-Glucosamine [periplasm] | several | - | - | -
D-glucosamine transport via PEP:Pyr PTS, periplasmatic | D-Glucosamine [periplasm] + Phosphoenolpyruvate [cytosol] -> D-Glucosamine 6-phosphate [cytosol] + Pyruvate [cytosol] | several | - | - | -
glucosamine transport (proton symport), periplasmatic | D-Glucosamine [periplasm] + H+ [periplasm] <-> D-Glucosamine [cytosol] + H+ [cytosol] | several | - | - | -
Glycocholate diffusion extracellular to periplasm | glycocholate [extracellular space] <-> glycocholate [periplasm] | several | - | - | -
D-gluconate diffusion extracellular to periplasm | D-gluconate [extracellular space] <-> D-gluconate [periplasm] | several | - | - | -
D-gluconate transport via proton symport, reversible, periplasmatic | D-gluconate [periplasm] + H+ [periplasm] <-> D-gluconate [cytosol] + H+ [cytosol] | several | - | - | -
D-glucarate(2-) diffusion extracellular to periplasm | D-glucarate(2-) [extracellular space] <-> D-glucarate(2-) [periplasm] | several | - | - | -
glucarate transport in via proton symport, periplasmatic | D-glucarate(2-) [periplasm] + H+ [periplasm] <-> D-glucarate(2-) [cytosol] + H+ [cytosol] | several | - | - | -
D-glucuronate diffusion extracellular to periplasm | D-glucuronate [extracellular space] <-> D-glucuronate [periplasm] | several | - | - | -
glucuronate transport in via proton symport, periplasmatic | D-glucuronate [periplasm] + H+ [periplasm] <-> D-glucuronate [cytosol] + H+ [cytosol] | several | - | - | -
D-glucose diffusion extracellular to periplasm | D-glucose [extracellular space] <-> D-glucose [periplasm] | several | - | - | -
D-glucose transport via ABC system, periplasmatic | ATP [cytosol] + D-glucose [periplasm] + H2O [cytosol] -> ADP [cytosol] + D-glucose [cytosol] + H+ [cytosol] + phosphate [cytosol] | several | 3.6.3.17 | - | -
D-glucose transport via PEP:Pyr PTS, periplasmatic | D-glucose [periplasm] + Phosphoenolpyruvate [cytosol] -> D-Glucose 6-phosphate [cytosol] + Pyruvate [cytosol] | several | - | - | -
D-glucose transport in via proton symport, periplasmatic | D-glucose [periplasm] + H+ [periplasm] -> D-glucose [cytosol] + H+ [cytosol] | several | - | - | -
L-glutamine diffusion extracellular to periplasm | L-glutamine [extracellular space] <-> L-glutamine [periplasm] | several | - | - | -
L-glutamate diffusion extracellular to periplasm | L-glutamate [extracellular space] <-> L-glutamate [periplasm] | several | - | - | -
L-glutamate transport via ABC system, periplasmatic | ATP [cytosol] + L-glutamate [periplasm] + H2O [cytosol] -> ADP [cytosol] + L-glutamate [cytosol] + H+ [cytosol] + phosphate [cytosol] | several | 3.6.3.21 | - | -
L-glutamate transport via proton symport, reversible, periplasmatic | L-glutamate [periplasm] + H+ [periplasm] <-> L-glutamate [cytosol] + H+ [cytosol] | several | - | - | -
Major Facilitator (Mfs) Tcdb:2.A.18.6.3, periplasmatic | L-glutamate [periplasm] + Sodium [periplasm] -> L-glutamate [cytosol] + Sodium [cytosol] | several | - | - | -
Glycyl-L-asparagine diffusion extracellular to periplasm | Glycyl-L-asparagine [extracellular space] <-> Glycyl-L-asparagine [periplasm] | several | - | - | -
Glycyl-L-asparagine transport via ABC system, periplasmatic | ATP [cytosol] + Glycyl-L-asparagine [periplasm] + H2O [cytosol] -> ADP [cytosol] + Glycyl-L-asparagine [cytosol] + H+ [cytosol] + phosphate [cytosol] | several | - | - | -
Glycyl-L-aspartate diffusion extracellular to periplasm | Glycyl-L-aspartate [extracellular space] <-> Glycyl-L-aspartate [periplasm] | several | - | - | -
Glycyl-L-aspartate transport via ABC system, periplasmatic | ATP [cytosol] + Glycyl-L-aspartate [periplasm] + H2O [cytosol] -> ADP [cytosol] + Glycyl-L-aspartate [cytosol] + H+ [cytosol] + phosphate [cytosol] | several | - | - | -
glycine betaine diffusion extracellular to periplasm | glycine betaine [extracellular space] <-> glycine betaine [periplasm] | several | - | - | -
Glycine betaine transport via ABC system, periplasmatic | ATP [cytosol] + glycine betaine [periplasm] + H2O [cytosol] -> ADP [cytosol] + glycine betaine [cytosol] + H+ [cytosol] + phosphate [cytosol] | several | - | - | -
Glycerol 3-phosphate diffusion extracellular to periplasm | Glycerol 3-phosphate [extracellular space] <-> Glycerol 3-phosphate [periplasm] | several | - | - | -
sn-Glycerol 3-phosphate transport via ABC system, periplasmatic | ATP [cytosol] + Glycerol 3-phosphate [periplasm] + H2O [cytosol] -> ADP [cytosol] + Glycerol 3-phosphate [cytosol] + H+ [cytosol] + phosphate [cytosol] | several | 3.6.3.20 | - | -
Gly-Cys diffusion extracellular to periplasm | Gly-Cys [extracellular space] <-> Gly-Cys [periplasm] | several | - | - | -
Gly-Cys ABC transporter, periplasmatic | ATP [cytosol] + Gly-Cys [periplasm] + H2O [cytosol] -> ADP [cytosol] + Gly-Cys [cytosol] + H+ [cytosol] + phosphate [cytosol] | several | - | - | -
Glycerol diffusion extracellular to periplasm | Glycerol [extracellular space] <-> Glycerol [periplasm] | several | - | - | -
Glycerol Transport via Channel, periplasmatic | Glycerol [cytosol] <-> Glycerol [periplasm] | several | - | - | -
Glycyl-L-glutamine diffusion extracellular to periplasm | Glycyl-L-glutamine [extracellular space] <-> Glycyl-L-glutamine [periplasm] | several | - | - | -
Glycyl-L-glutamine transport via ABC system, periplasmatic | ATP [cytosol] + Glycyl-L-glutamine [periplasm] + H2O [cytosol] -> ADP [cytosol] + Glycyl-L-glutamine [cytosol] + H+ [cytosol] + phosphate [cytosol] | several | - | - | -
Glycyl-L-glutamate diffusion extracellular to periplasm | Glycyl-L-glutamate [extracellular space] <-> Glycyl-L-glutamate [periplasm] | several | - | - | -